# Phenylalanine metabolism - Kingella oralis
KEGG pathway koa00360
Organism: Kingella oralis (Prokaryotes > Bacteria > Betaproteobacteria > Kingella)
The steps and any description are KEGG's general ones. This genome's genes are matched to them by orthology.
Only part of this genome's gene assignments is listed here.
Class: Metabolism > Amino acid metabolism

[Reactions]
Phenylpyruvate <=> L-Phenylalanine. L-Phenylalanine + 2-Oxoglutarate <=> Phenylpyruvate + L-Glutamate (R00694, EC 2.6.1.1). Catalysed by aspartate aminotransferase: H3L93_09345.
